MapMan bin: Coenzyme metabolism > biotin biosynthesis > biotin:protein ligase
Species: Miscanthus sinensis
Database: MapMan bin assignment (PLAZA 5.0)
Identifier: 7.6.4
Parent bin: Coenzyme metabolism > biotin biosynthesis

Genes assigned to this bin (7):
- Misin07G051600
- Misin08G051500
- Misin08G052300
- Misin14G038500
- Misin15G049100
- Misin17G179100
- Misin17G183400
